1-deoxy-D-xylulose 5-phosphate biosynthesis in Pedobacter paludis

Class: Metabolic intermediate biosynthesis. Proteins placed by automatic annotation (unreviewed entries).

Sub-pathway: 1-deoxy-D-xylulose 5-phosphate from D-glyceraldehyde 3-phosphate and pyruvate
Step 1 of 1: 1-deoxy-D-xylulose-5-phosphate synthase (EC 2.2.1.7). Genes: dxs (DF947_08055, A0A317F557)
  D-glyceraldehyde 3-phosphate + pyruvate + H(+) = 1-deoxy-D-xylulose 5-phosphate + CO2 [RHEA:12605]
